Molybdopterin biosynthesis in Tritonibacter multivorans

Class: Cofactor biosynthesis. Proteins placed by automatic annotation (unreviewed entries).

Member: molybdopterin synthase (EC 2.8.1.12). Genes: moaE (TRM7557_00714, A0A0P1GJF2)
  2 [molybdopterin-synthase sulfur-carrier protein]-C-terminal-Gly-aminoethanethioate + cyclic pyranopterin phosphate + H2O = molybdopterin + 2 [molybdopterin-synthase sulfur-carrier protein]-C-terminal Gly-Gly + 2 H(+) [RHEA:26333]
Member: molybdopterin molybdotransferase (EC 2.10.1.1). Genes: moeA_1 (TRM7557_00681, A0A0P1G338), moeA_2 (TRM7557_03593, A0A0P1GZJ0)
  adenylyl-molybdopterin + molybdate = Mo-molybdopterin + AMP + H(+) [RHEA:35047]
Member: GTP 3',8-cyclase (EC 4.1.99.22). Genes: moaA (TRM7557_02857, A0A0P1GFS3)
  GTP + AH2 + S-adenosyl-L-methionine = (8S)-3',8-cyclo-7,8-dihydroguanosine 5'-triphosphate + 5'-deoxyadenosine + L-methionine + A + H(+) [RHEA:49576]
Member: cyclic pyranopterin monophosphate synthase (EC 4.6.1.17). Genes: moaC (TRM7557_03595, A0A0N7M0Y5)
  (8S)-3',8-cyclo-7,8-dihydroguanosine 5'-triphosphate = cyclic pyranopterin phosphate + diphosphate [RHEA:49580]
Other members. Genes: TRM7557_02935 (A0A0P1GG04), moaB (TRM7557_00696, A0A0P1GKV5)
